NAD(+) biosynthesis in Pseudoduganella rivuli

Class: Cofactor biosynthesis. Proteins placed by automatic annotation (unreviewed entries).

Sub-pathway: iminoaspartate from L-aspartate (dehydrogenase route)
Step 1 of 1: aspartate dehydrogenase (EC 1.4.1.21). Genes: nadX (GJ700_27025, A0A7X2LVE8)
  L-aspartate + NAD(+) + H2O = oxaloacetate + NH4(+) + NADH + H(+) [RHEA:11788]
  L-aspartate + NADP(+) + H2O = oxaloacetate + NH4(+) + NADPH + H(+) [RHEA:11784]

Sub-pathway: iminoaspartate from L-aspartate (oxidase route)
Step 1 of 1: L-aspartate oxidase (EC 1.4.3.16). Genes: nadB (GJ700_26045, A0A7X2LWH8)
  L-aspartate + O2 = iminosuccinate + H2O2 [RHEA:25876]

Sub-pathway: nicotinate D-ribonucleotide from nicotinate
Step 1 of 1: nicotinate phosphoribosyltransferase (EC 6.3.4.21). Genes: pncB (GJ700_20245, A0A7X2LUL2), pncB (GJ700_31725, A0A7X2LXU1)
  5-phospho-alpha-D-ribose 1-diphosphate + nicotinate + ATP + H2O = nicotinate beta-D-ribonucleotide + ADP + phosphate + diphosphate [RHEA:36163]

Sub-pathway: quinolinate from L-kynurenine
Step 2 of 3: kynureninase (EC 3.7.1.3). Genes: kynU (GJ700_08940, A0A7X2IKW6)
  3-hydroxy-L-kynurenine + H2O = 3-hydroxyanthranilate + L-alanine + H(+) [RHEA:25143]
  L-kynurenine + H2O = anthranilate + L-alanine + H(+) [RHEA:16813]

Sub-pathway: quinolinate from iminoaspartate
Step 1 of 1: quinolinate synthase (EC 2.5.1.72). Genes: nadA (GJ700_31490, A0A7X2IUA1)
  iminosuccinate + dihydroxyacetone phosphate = quinolinate + phosphate + 2 H2O + H(+) [RHEA:25888]

Sub-pathway: nicotinate D-ribonucleotide from quinolinate
Step 1 of 1: nicotinate-nucleotide diphosphorylase (carboxylating) (EC 2.4.2.19). Genes: GJ700_31495 (A0A7X2IUF9)
  nicotinate beta-D-ribonucleotide + CO2 + diphosphate = quinolinate + 5-phospho-alpha-D-ribose 1-diphosphate + 2 H(+) [RHEA:12733]

Sub-pathway: deamido-NAD(+) from nicotinate D-ribonucleotide
Step 1 of 1: nicotinate-nucleotide adenylyltransferase (EC 2.7.7.18). Genes: nadD (GJ700_05355, A0A7X2LQA8)
  nicotinate beta-D-ribonucleotide + ATP + H(+) = deamido-NAD(+) + diphosphate [RHEA:22860]

Sub-pathway: NAD(+) from deamido-NAD(+) (L-Gln route)
Step 1 of 1: NAD(+) synthase (glutamine-hydrolyzing) (EC 6.3.5.1). Genes: nadE (GJ700_33515, A0A7X2IW87), nadE (GJ700_31730, A0A7X2LV28)
  deamido-NAD(+) + L-glutamine + ATP + H2O = L-glutamate + AMP + diphosphate + NAD(+) + H(+) [RHEA:24384]
